# beta-Alanine metabolism - Staphylococcus shinii
KEGG pathway spsd00410
Organism: Staphylococcus shinii (Prokaryotes > Bacteria > Bacilli > Staphylococcus)
Genes are placed on KEGG's reference pathway by orthology. The organism may not use every step.
Only part of this genome's gene assignments is listed here.
Class: Metabolism > Metabolism of other amino acids

Reactions
* 3-Oxopropanoate => Acetyl-CoA. 3-Oxopropanoate + CoA + NAD+ <=> Acetyl-CoA + CO2 + NADH + H+ (R00705, EC 1.2.1.18, 1.2.1.27). Catalysed by malonate-semialdehyde dehydrogenase (acetylating) / methylmalonate-semialdehyde dehydrogenase: JMB28_00565.
* 3-Oxopropanoate => Acetyl-CoA. 3-Oxopropanoate + CoA + NADP+ <=> Acetyl-CoA + CO2 + NADPH + H+ (R00706, EC 1.2.1.18). Catalysed by malonate-semialdehyde dehydrogenase (acetylating) / methylmalonate-semialdehyde dehydrogenase: JMB28_00565.
* beta-Alanine <=> 3-Oxopropanoate. beta-Alanine + 2-Oxoglutarate <=> 3-Oxopropanoate + L-Glutamate (R00908, EC 2.6.1.19). Catalysed by 4-aminobutyrate aminotransferase: JMB28_02415; 4-aminobutyrate aminotransferase / (S)-3-amino-2-methylpropionate transaminase / 5-aminovalerate transaminase: gabT (JMB28_01645).
* beta-Alanine => Pantothenate. ATP + (R)-Pantoate + beta-Alanine <=> AMP + Diphosphate + Pantothenate (R02473, EC 6.3.2.1). Catalysed by pantoate--beta-alanine ligase: JMB28_01375.
* L-Aspartate => beta-Alanine. L-Aspartate <=> beta-Alanine + CO2 (R00489, EC 4.1.1.11). Catalysed by aspartate 1-decarboxylase: JMB28_05515.
* 3-Ureidopropionate <=> beta-Alanine. 3-Ureidopropionate + H2O <=> beta-Alanine + CO2 + Ammonia (R00905, EC 3.5.1.6). Catalysed by beta-ureidopropionase / N-carbamoyl-L-amino-acid hydrolase: JMB28_12695.
* 3-Aminopropanal => beta-Alanine. 3-Aminopropanal + NAD+ + H2O <=> beta-Alanine + NADH + H+ (R00904, EC 1.2.1.3). Catalysed by aldehyde dehydrogenase (NAD+): JMB28_04525, JMB28_09565, JMB28_13225.
* 4-Aminobutyraldehyde => 4-Aminobutanoate. 4-Aminobutyraldehyde + NAD+ + H2O <=> 4-Aminobutanoate + NADH + H+ (R02549, EC 1.2.1.3). Catalysed by aldehyde dehydrogenase (NAD+): JMB28_04525, JMB28_09565, JMB28_13225.
